Organism: Dioscorea dumetorum
Source: MapMan bin assignment (PLAZA 5.0)

Genes assigned to this bin (16):
DDU509G0154, DDU102G0275, DDU556G0881, DDU174G0036, DDU556G0544, DDU792G0029, DDU532G0005, DDU693G0534, DDU565G0338, DDU230G0008, DDU314G0457, DDU229G0014, DDU314G0101, DDU439G0012, DDU550G0291, DDU556G0515

MapMan bin: Protein homeostasis > protein quality control > cytosolic  Hsp70 chaperone system > co-chaperone (Hsp40)
Identifier: 19.1.5.2
Parent bin: Protein homeostasis > protein quality control > cytosolic  Hsp70 chaperone system
